A KEGG organism pathway
Organism: Microcella humidisoli (Prokaryotes > Bacteria > Actinomycetota > Microcella)
The steps and any description are KEGG's general ones. This genome's genes are matched to them by orthology.

Reactions
2-Oxo-3-hydroxy-4-phosphobutanoate <=> O-Phospho-4-hydroxy-L-threonine. O-Phospho-4-hydroxy-L-threonine + 2-Oxoglutarate <=> 2-Oxo-3-hydroxy-4-phosphobutanoate + L-Glutamate (R05085, EC 2.6.1.52). Catalysed by phosphoserine aminotransferase: serC (NNL39_07405).
Pyridoxine phosphate => Pyridoxal phosphate. Pyridoxine phosphate + Oxygen <=> Hydrogen peroxide + Pyridoxal phosphate (R00278, EC 1.4.3.5). Catalysed by pyridoxamine 5'-phosphate oxidase: NNL39_09730, pdxH (NNL39_09985).
D-Ribose 5-phosphate + D-Glyceraldehyde 3-phosphate + L-Glutamine => Pyridoxal phosphate. D-Ribose 5-phosphate + D-Glyceraldehyde 3-phosphate + L-Glutamine <=> Pyridoxal phosphate + L-Glutamate + 3 H2O + Orthophosphate (R10089, EC 4.3.3.6). Catalysed by pyridoxal 5'-phosphate synthase pdxS subunit: pdxS (NNL39_12120); pyridoxal 5'-phosphate synthase pdxT subunit: pdxT (NNL39_12115).
O-Phospho-4-hydroxy-L-threonine => 4-Hydroxy-L-threonine. O-Phospho-4-hydroxy-L-threonine + H2O <=> 4-Hydroxy-L-threonine + Orthophosphate (R05086, EC 4.2.3.1). Catalysed by threonine synthase: thrC (NNL39_00675).
Pyridoxal => Pyridoxal phosphate. ATP + Pyridoxal <=> ADP + Pyridoxal phosphate (R00174, EC 2.7.1.35). Catalysed by pyridoxine kinase: pdxY (NNL39_12130).
Pyridoxine <=> Pyridoxal. Pyridoxine + Oxygen <=> Pyridoxal + Hydrogen peroxide (R01711, EC 1.4.3.5). Catalysed by pyridoxamine 5'-phosphate oxidase: NNL39_09730, pdxH.
Pyridoxine => Pyridoxine phosphate. ATP + Pyridoxine <=> ADP + Pyridoxine phosphate (R01909, EC 2.7.1.35). Catalysed by pyridoxine kinase: pdxY.
Pyridoxamine phosphate => Pyridoxal phosphate. Pyridoxamine phosphate + H2O + Oxygen <=> Pyridoxal phosphate + Ammonia + Hydrogen peroxide (R00277, EC 1.4.3.5). Catalysed by pyridoxamine 5'-phosphate oxidase: NNL39_09730, pdxH.
Pyridoxamine <=> Pyridoxal. Pyridoxamine + H2O + Oxygen <=> Pyridoxal + Ammonia + Hydrogen peroxide (R01710, EC 1.4.3.5). Catalysed by pyridoxamine 5'-phosphate oxidase: NNL39_09730, pdxH.
Pyridoxamine => Pyridoxamine phosphate. ATP + Pyridoxamine <=> ADP + Pyridoxamine phosphate (R02493, EC 2.7.1.35). Catalysed by pyridoxine kinase: pdxY.

This pathway is Vitamin B6 metabolism - Microcella humidisoli.
KEGG pathway mhum00750
Class: Metabolism > Metabolism of cofactors and vitamins

Modules complete in this genome
Pyridoxal phosphate biosynthesis, R5P + glyceraldehyde-3P + glutamine => pyridoxal-P (M00916)
